Organism: Methanoregula formicica SMSP, genome GCF_000327485.1 (Euryarchaeota); 5 of 16 orthologous groups of one pathway present.

- RsmA, 16S rRNA A1518 and A1519 N6-dimethyltransferase RsmA/KsgA/DIM1 (COG0030; EC 2.1.1.182): METFOR_RS05555 (WP_015285127.1, 255 aa)
- Nop10, rRNA maturation protein Nop10 (COG2260): METFOR_RS04995 (WP_015285018.1, 51 aa)
- Tsr3, rRNA processing protein Tsr3, pseudoU aminocarboxypropyltransferase (COG2042; EC 2.5.1.-): METFOR_RS00940 (WP_015284233.1, 163 aa)
- GAR1, rRNA processing protein Gar1 (COG3277): METFOR_RS01735 (WP_015284386.1, 74 aa)
- RlmE, 16S rRNA U1369 methylase RlmE/FtsJ (COG0293): METFOR_RS08915 (WP_015285802.1, 193 aa)
Not found in this genome: RsmB (COG0144), RsmC (COG2813), RsmD (COG0742), RsmE (COG1385), RsmG (COG0357), RmsH (COG0275), RsmI (COG0313), RimM (COG0806), RsuA (COG1187), IMP4 (COG2136), YbeY (COG0319)

Pathway or system: 16S rRNA modification.
